Chorismate biosynthesis in Candida maltosa Xu316

Class: Metabolic intermediate biosynthesis. Proteins placed by automatic annotation (unreviewed entries).

Sub-pathway: chorismate from D-erythrose 4-phosphate and phosphoenolpyruvate
Step 6 of 7: 3-phosphoshikimate 1-carboxyvinyltransferase (EC 2.5.1.19). Genes: G210_0980 (M3HLY3)
  3-phosphoshikimate + phosphoenolpyruvate = 5-O-(1-carboxyvinyl)-3-phosphoshikimate + phosphate [RHEA:21256]
Step 7 of 7: chorismate synthase (EC 4.2.3.5). Genes: G210_4923 (M3HRD7)
  5-O-(1-carboxyvinyl)-3-phosphoshikimate = chorismate + phosphate [RHEA:21020]
